One subsystem of Minicystis-rosea (paromita98/RECONSTRUCTION-OF-GENOME-SCALE-METABOLIC-MODEL), a genome-scale metabolic model of Minicystis rosea: 9 reactions and 13 genes.

reaction | equation | compartment | EC | gene rule | PMID
Acetyl-CoA:acetyl-CoA C-acetyltransferase | 2 Acetyl-CoA <-> CoA + Acetoacetyl-CoA | cytosol | 2.3.1.16, 2.3.1.9 | NZ_CP016211_1_11582027_11580825 or NZ_CP016211_1_11746248_11747453 or NZ_CP016211_1_11976313_11975165 or NZ_CP016211_1_12117659_12118888 or NZ_CP016211_1_13986125_13987357 or NZ_CP016211_1_3589610_3588408 or NZ_CP016211_1_3790429_3789248 | -
acetyl-CoA:acetoacetyl-CoA C-acetyltransferase (thioester-hydrolysing, carboxymethyl-forming) | H2O + Acetyl-CoA + Acetoacetyl-CoA -> H+ + CoA + HMG-CoA | cytosol | 2.3.3.10, 4.1.3.5 | NZ_CP016211_1_9430695_9431765 | -
(R)-Mevalonate:NADP+ oxidoreductase (CoA acylating) | 2 H+ + 2 NADPH + HMG-CoA -> 2 NADP + CoA + Mevalonic acid | cytosol | 1.1.1.34 | NZ_CP016211_1_5555133_5556290 | -
ATP:(R)-mevalonate 5-phosphotransferase | ATP + Mevalonic acid -> H+ + ADP + 5-phosphomevalonate | cytosol | 2.7.1.36 | - | -
ATP:(R)-5-phosphomevalonate phosphotransferase | H+ + ATP + 5-phosphomevalonate <-> ADP + 5-diphosphomevalonate | cytosol | 2.7.4.2 | - | -
ATP:(R)-5-diphosphomevalonate carboxy-lyase (adding ATP; isopentenyl-diphosphate-forming) | ATP + 5-diphosphomevalonate -> CO2 + ADP + Phosphate + Isopentenyldiphosphate | cytosol | 4.1.1.33 | NZ_CP016211_1_3598113_3599087 | -
Isopentenyl-diphosphate delta3-delta2-isomerase | Isopentenyldiphosphate <-> DMAPP | cytosol | 5.3.3.2 | NZ_CP016211_1_14547627_14548490 | -
butanoyl-CoA:acetyl-CoA C-butanoyltransferase | Acetyl-CoA + Butyryl-CoA <-> CoA + 3-Oxohexanoyl-CoA | cytosol | 2.3.1.16, 2.3.1.9 | NZ_CP016211_1_11582027_11580759 or NZ_CP016211_1_11746263_11747450 | -
Isopentenyl phosphate isomerase | Isopentenyl phosphate <-> DMAP | cytosol | 5.3.3.2 | NZ_CP016211_1_14547627_14548490 | -

Genes: NZ_CP016211_1_11582027_11580825, NZ_CP016211_1_11746248_11747453, NZ_CP016211_1_11976313_11975165, NZ_CP016211_1_12117659_12118888, NZ_CP016211_1_13986125_13987357, NZ_CP016211_1_3589610_3588408, NZ_CP016211_1_3790429_3789248, NZ_CP016211_1_3598113_3599087, NZ_CP016211_1_14547627_14548490, NZ_CP016211_1_11582027_11580759, NZ_CP016211_1_11746263_11747450, NZ_CP016211_1_9430695_9431765, NZ_CP016211_1_5555133_5556290

Subsystem: mevalonate pathway I